FAD biosynthesis in Zemynaea arenosa

Class: Cofactor biosynthesis. Proteins placed by automatic annotation (unreviewed entries).

Sub-pathway: FAD from FMN
Step 1 of 1: FAD synthase (EC 2.7.7.2); riboflavin kinase (EC 2.7.1.26). Genes: E4L96_20420 (A0A4Y9RVR3)
  FMN + ATP + H(+) = FAD + diphosphate [RHEA:17237]
  riboflavin + ATP = FMN + ADP + H(+) [RHEA:14357]
